MapMan bin: Coenzyme metabolism > FMN/FAD biosynthesis > bifunctional GTP cyclohydrolase II (RibA) and DHBP synthase (RibB)
Species: Gossypium hirsutum
Database: MapMan bin assignment (PLAZA 5.0)
Identifier: 7.10.3
Parent bin: Coenzyme metabolism > FMN/FAD biosynthesis

Genes assigned to this bin (4):
- Gohir.D04G156000
- Gohir.A03G175500
- Gohir.D02G199200
- Gohir.A04G114600
